Glutathione biosynthesis in Ifrita kowaldi

Class: Sulfur metabolism. Proteins placed by automatic annotation (unreviewed entries).

Sub-pathway: glutathione from L-cysteine and L-glutamate
Step 1 of 2: glutamate--cysteine ligase (EC 6.3.2.2). Genes: Gclc (IFRKOW_R10508, A0A7K6PWR8)
  L-cysteine + L-glutamate + ATP = gamma-L-glutamyl-L-cysteine + ADP + phosphate + H(+) [RHEA:13285]
Step 2 of 2: glutathione synthase (EC 6.3.2.3). Genes: Gss (IFRKOW_R12294, A0A7K6P485)
  gamma-L-glutamyl-L-cysteine + glycine + ATP = glutathione + ADP + phosphate + H(+) [RHEA:13557]
  gamma-L-glutamyl-(2S)-2-aminobutanoate + glycine + ATP = ophthalmate + ADP + phosphate + H(+) [RHEA:72075]

Not placed at a step:
Other members. Genes: Gclm (IFRKOW_R08871, A0A7K6P653)
